Organism: Rhodothalassium salexigens DSM 2132. Proteins placed by automatic annotation (unreviewed entries).

Sub-pathway: isopentenyl diphosphate from 1-deoxy-D-xylulose 5-phosphate
Step 1 of 6: 1-deoxy-D-xylulose-5-phosphate reductoisomerase (EC 1.1.1.267). Genes: dxr (EV659_101143, A0A4R2PVL1)
  2-C-methyl-D-erythritol 4-phosphate + NADP(+) = 1-deoxy-D-xylulose 5-phosphate + NADPH + H(+) [RHEA:13717]
Step 3 of 6: 4-(cytidine 5'-diphospho)-2-C-methyl-D-erythritol kinase (EC 2.7.1.148). Genes: ispE (EV659_104127, A0A4V2SPI3)
  4-CDP-2-C-methyl-D-erythritol + ATP = 4-CDP-2-C-methyl-D-erythritol 2-phosphate + ADP + H(+) [RHEA:18437]
Step 4 of 6: 2-C-methyl-D-erythritol 2,4-cyclodiphosphate synthase (EC 4.6.1.12); 2-C-methyl-D-erythritol 4-phosphate cytidylyltransferase (EC 2.7.7.60). Genes: ispDF (EV659_101207, A0A4R2PTG9)
  4-CDP-2-C-methyl-D-erythritol 2-phosphate = 2-C-methyl-D-erythritol 2,4-cyclic diphosphate + CMP [RHEA:23864]
  2-C-methyl-D-erythritol 4-phosphate + CTP + H(+) = 4-CDP-2-C-methyl-D-erythritol + diphosphate [RHEA:13429]
Step 5 of 6: (E)-4-hydroxy-3-methylbut-2-enyl-diphosphate synthase (flavodoxin) (EC 1.17.7.3). Genes: ispG (EV659_104251, A0A4R2PIS9)
  (2E)-4-hydroxy-3-methylbut-2-enyl diphosphate + oxidized [flavodoxin] + H2O + 2 H(+) = 2-C-methyl-D-erythritol 2,4-cyclic diphosphate + reduced [flavodoxin] [RHEA:43604]
Step 6 of 6: 4-hydroxy-3-methylbut-2-enyl diphosphate reductase (EC 1.17.7.4). Genes: ispH (EV659_10924, A0A4R2PBT8)
  isopentenyl diphosphate + 2 oxidized [2Fe-2S]-[ferredoxin] + H2O = (2E)-4-hydroxy-3-methylbut-2-enyl diphosphate + 2 reduced [2Fe-2S]-[ferredoxin] + 2 H(+) [RHEA:24488]
  dimethylallyl diphosphate + 2 oxidized [2Fe-2S]-[ferredoxin] + H2O = (2E)-4-hydroxy-3-methylbut-2-enyl diphosphate + 2 reduced [2Fe-2S]-[ferredoxin] + 2 H(+) [RHEA:24825]

Pathway: isopentenyl diphosphate biosynthesis via DXP pathway (isoprenoid biosynthesis) in Rhodothalassium salexigens DSM 2132.
